Organism: Salinarchaeum Harcht-Bsk1, genome GCF_000403645.1 (Euryarchaeota); 7 of 16 orthologous groups of one pathway present.

- RsmA, 16S rRNA A1518 and A1519 N6-dimethyltransferase RsmA/KsgA/DIM1 (COG0030; EC 2.1.1.182): L593_RS01390 (WP_020445126.1, 279 aa)
- RsmB, 16S rRNA C967 or C1407 C5-methylase, RsmB/RsmF family (COG0144; EC 2.1.1.176): L593_RS08955 (WP_020446637.1, 303 aa)
- RsmC, 16S rRNA G1207 or 23S rRNA G1835 methylase RsmC/RlmG (COG2813; EC 2.1.1.172;EC 2.1.1.174): L593_RS09835 (WP_020446813.1, 397 aa)
- Nop10, rRNA maturation protein Nop10 (COG2260): L593_RS15285 (WP_020445843.1, 58 aa)
- Tsr3, rRNA processing protein Tsr3, pseudoU aminocarboxypropyltransferase (COG2042; EC 2.5.1.-): L593_RS04260 (WP_020445704.1, 173 aa)
- GAR1, rRNA processing protein Gar1 (COG3277): L593_RS14600 (WP_020447747.1, 73 aa)
- RlmE, 16S rRNA U1369 methylase RlmE/FtsJ (COG0293): L593_RS05520 (WP_020445952.1, 270 aa)
Not found in this genome: RsmD (COG0742), RsmE (COG1385), RsmG (COG0357), RmsH (COG0275), RsmI (COG0313), RimM (COG0806), RsuA (COG1187), IMP4 (COG2136), YbeY (COG0319)

Pathway or system: 16S rRNA modification.
